Organism: Candidatus Burkholderia verschuerenii. Proteins placed by automatic annotation (unreviewed entries).

Other members. Genes: BVER_03321 (A0A0L0MAY2), BVER_01869c (A0A0L0MJP6)

Pathway: siroheme biosynthesis (porphyrin-containing compound metabolism) in Candidatus Burkholderia verschuerenii.
